One subsystem of 16bestgem Ectocarpus fasciculatus MALE, a genome-scale metabolic model of Ectocarpus fasciculatus: 3 reactions and 7 genes.

1. (1->4)-2-acetamido-2-deoxy-beta-D-glucan glycanohydrolase
   chitin + H2O -> 2 a chitodextrin  (cytosol)
   Genes: (E_fasciculatus_M_contig68_16384_1) or (E_fasciculatus_M_contig79_17491_1) or (E_fasciculatus_M_contig128_2520_1) or (E_fasciculatus_M_contig382_11874_1) or (E_fasciculatus_M_contig204_6785_1)

2. N-acetylglucosamine deacetylase
   H2O + N-Acetyl-D-glucosamine <-> D-glucosamine + acetate  (cytosol)
   Genes: E_fasciculatus_M_contig102_872_1

3. ADP-dependent N-acetyl-D-glucosamine kinase
   D-glucosamine + ADP -> D-glucosamine 6-phosphate + AMP + H+  (cytosol)
   Genes: E_fasciculatus_M_contig21_7043_1

Genes: E_fasciculatus_M_contig68_16384_1, E_fasciculatus_M_contig79_17491_1, E_fasciculatus_M_contig128_2520_1, E_fasciculatus_M_contig382_11874_1, E_fasciculatus_M_contig204_6785_1, E_fasciculatus_M_contig102_872_1, E_fasciculatus_M_contig21_7043_1

Subsystem: chitin degradation I (archaea)